# Cell division > cell cycle organisation > metaphase to anaphase transition > Anaphase-Promoting Complex/Cyclosome (APC/C)-dependent ubiquitination > APC/C E3 ubiquitin ligase complex > platform subcomplex > component *(APC5)

Organism: Solanum tuberosum
Source: MapMan bin assignment (Mercator4 v7, UniTato)

Genes assigned to this bin (1):
- Soltu.DM.08G015730

Identifier: 12.2.4.1.1.1.3
Parent bin: Cell division > cell cycle organisation > metaphase to anaphase transition > Anaphase-Promoting Complex/Cyclosome (APC/C)-dependent ubiquitination > APC/C E3 ubiquitin ligase complex > platform subcomplex
